Nicotinate and nicotinamide metabolism - Bacteroides zhangwenhongii
KEGG pathway bza00760
Organism: Bacteroides zhangwenhongii (Prokaryotes > Bacteria > Bacteroidota > Bacteroides)
Genes are placed on KEGG's reference pathway by orthology. The organism may not use every step.
Only part of this genome's gene assignments is listed here.
Class: Metabolism > Metabolism of cofactors and vitamins

## NAD biosynthesis, aspartate => quinolinate => NAD (module M00115, partly present)
1. L-Aspartate => Iminoaspartate. Reaction R00481 or R07410 or R07407.
2. Iminoaspartate => Quinolinate. Quinolinate + 2 H2O + Orthophosphate <=> Iminoaspartate + Glycerone phosphate (R04292, EC 2.5.1.72). Catalysed by quinolinate synthase: nadA (ACNOHN_04495).
3. Quinolinate => Nicotinate D-ribonucleotide. Nicotinate D-ribonucleotide + Diphosphate + CO2 <=> Quinolinate + 5-Phospho-alpha-D-ribose 1-diphosphate (R03348, EC 2.4.2.19). Catalysed by nicotinate-nucleotide pyrophosphorylase (carboxylating): nadC (ACNOHN_11120).
4. Nicotinate D-ribonucleotide <=> Deamino-NAD+. ATP + Nicotinate D-ribonucleotide <=> Diphosphate + Deamino-NAD+ (R03005, EC 2.7.7.18). Catalysed by nicotinate-nucleotide adenylyltransferase: nadD (ACNOHN_23540).
5. Deamino-NAD+ => NAD+. Reaction R00189 or R00257.

## Further reactions
Nicotinate D-ribonucleotide <=> Nicotinate. Nicotinate D-ribonucleotide + Diphosphate + ADP + Orthophosphate <=> Nicotinate + 5-Phospho-alpha-D-ribose 1-diphosphate + ATP + H2O + H+ (R01724, EC 6.3.4.21). Catalysed by nicotinate phosphoribosyltransferase: pncB (ACNOHN_23215).
Nicotinate D-ribonucleotide => Nicotinate D-ribonucleoside. Nicotinate D-ribonucleotide + H2O <=> Nicotinate D-ribonucleoside + Orthophosphate (R03346, EC 3.1.3.5). Catalysed by 5'/3'-nucleotidase: surE (ACNOHN_08890).
Deamino-NAD+ => Nicotinate D-ribonucleotide. Deamino-NAD+ + H2O <=> AMP + Nicotinate D-ribonucleotide (R03004, EC 3.6.1.22). Catalysed by NAD+ diphosphatase: nudC (ACNOHN_11205).
NAD+ => Nicotinamide D-ribonucleotide. NAD+ + H2O <=> AMP + Nicotinamide D-ribonucleotide (R00103, EC 3.6.1.22). Catalysed by NAD+ diphosphatase: nudC.
Nicotinamide D-ribonucleotide <=> NAD+. ATP + Nicotinamide D-ribonucleotide <=> Diphosphate + NAD+ (R00137, EC 2.7.7.18). Catalysed by nicotinate-nucleotide adenylyltransferase: nadD.
Nicotinamide D-ribonucleotide => Nicotinamide-beta-riboside. Nicotinamide D-ribonucleotide + H2O <=> Nicotinamide-beta-riboside + Orthophosphate (R02323, EC 3.1.3.5). Catalysed by 5'/3'-nucleotidase: surE.
